A KEGG organism pathway
Organism: Opitutus terrae (Prokaryotes > Bacteria > Verrucomicrobiota > Opitutus)
Projected from a reference pathway through KEGG orthologs, so not all of it need apply to this organism.

## Reactions
* 5-Oxopentanoate <=> Glutarate. 5-Oxopentanoate + NAD+ + H2O <=> Glutarate + NADH + H+ (R02401, EC 1.2.1.20). Catalysed by succinate-semialdehyde dehydrogenase / glutarate-semialdehyde dehydrogenase: Oter_4244.
* [Dihydrolipoyllysine-residue succinyltransferase] S-glutaryldihydrolipoyllysine => Glutaryl-CoA. Glutaryl-CoA + Enzyme N6-(dihydrolipoyl)lysine <=> CoA + [Dihydrolipoyllysine-residue succinyltransferase] S-glutaryldihydrolipoyllysine (R02571, EC 2.3.1.61). Catalysed by 2-oxoglutarate dehydrogenase E2 component (dihydrolipoamide succinyltransferase): Oter_4191.
* Enzyme N6-(dihydrolipoyl)lysine => Enzyme N6-(lipoyl)lysine. Enzyme N6-(dihydrolipoyl)lysine + NAD+ <=> Enzyme N6-(lipoyl)lysine + NADH + H+ (R07618, EC 1.8.1.4). Catalysed by dihydrolipoyl dehydrogenase: Oter_2712, Oter_4192.
* L-Lysine <=> (3S)-3,6-Diaminohexanoate (R00461, EC 5.4.3.2). Catalysed by lysine 2,3-aminomutase: Oter_1916.
* 4-Trimethylammoniobutanal => 4-Trimethylammoniobutanoate. 4-Trimethylammoniobutanal + NAD+ + H2O <=> 4-Trimethylammoniobutanoate + NADH + H+ (R03283, EC 1.2.1.3). Catalysed by aldehyde dehydrogenase (NAD+): Oter_1695.

Name of this pathway: Lysine degradation - Opitutus terrae
KEGG pathway ote00310
Class: Metabolism > Amino acid metabolism
